L-phenylalanine biosynthesis in Lactococcus fujiensis JCM 16395

Class: Amino-acid biosynthesis. Proteins placed by automatic annotation (unreviewed entries).

Sub-pathway: phenylpyruvate from prephenate
Step 1 of 1: prephenate dehydratase (EC 4.2.1.51). Genes: pheA (RT41_GL001983, A0A2A5RJN5)
  prephenate + H(+) = 3-phenylpyruvate + CO2 + H2O [RHEA:21648]
